Organism: Glycine max
Source: MapMan bin assignment (PLAZA 5.0)

Genes assigned to this bin (2):
- LOC100796823 (golgin candidate 2)
- LOC100803473 (golgin candidate 2)

MapMan bin: Vesicle trafficking > post-Golgi trafficking > vesicle tethering > Golgin-mediated tethering > golgin (GC2)
Identifier: 22.3.4.10.4
Parent bin: Vesicle trafficking > post-Golgi trafficking > vesicle tethering > Golgin-mediated tethering
